quercetin gentiotetraside biosynthesis

Organism: Zea mays CML247
Source: MaizeGDB_E2P2_CML247 E2P2 pathway table (computationally predicted pathway/genome database)

Reactions in order:
1. quercetin + UDP-α-D-glucose => UDP + quercetin-3-O-β-D-glucoside + H+ (EC 2.4.1.91; RXN1F-462)
   enzyme: flavonol 3-O-glucosyltransferase, encoded by Zm00023ab007970, Zm00023ab059800, Zm00023ab059830, Zm00023ab059850, Zm00023ab070650, Zm00023ab073290, Zm00023ab078890, Zm00023ab101220, Zm00023ab101880, Zm00023ab101890, Zm00023ab111800, Zm00023ab111810, Zm00023ab204880, Zm00023ab223980, Zm00023ab247950, Zm00023ab248060, Zm00023ab253110, Zm00023ab255610, Zm00023ab396750, Zm00023ab396760, Zm00023ab445240, Zm00023ab445650
2. quercetin-3-O-β-D-glucoside + UDP-α-D-glucose => quercetin-3-gentiobioside + UDP (EC 2.4.1; RXN-13797)
   no enzyme is linked to this step in the database
3. UDP-α-D-glucose + quercetin-3-gentiobioside => quercetin-3-gentiotrioside + UDP + H+ (EC 2.4.1.-; RXN-13798)
   no enzyme is linked to this step in the database
4. UDP-α-D-glucose + quercetin-3-gentiotrioside => quercetin-3-gentiotetraside + UDP + H+ (EC 2.4.1.-; RXN-13799)
   no enzyme is linked to this step in the database

Genes (22): Zm00023ab007970, Zm00023ab059800, Zm00023ab059830, Zm00023ab059850, Zm00023ab070650, Zm00023ab073290, Zm00023ab078890, Zm00023ab101220, Zm00023ab101880, Zm00023ab101890, Zm00023ab111800, Zm00023ab111810, Zm00023ab204880, Zm00023ab223980, Zm00023ab247950, Zm00023ab248060, Zm00023ab253110, Zm00023ab255610, Zm00023ab396750, Zm00023ab396760, Zm00023ab445240, Zm00023ab445650

Identifier: PWY-7137
Pathway class: Flavonol Biosynthesis
Linked pathways: quercetin -> flavonol biosynthesis
Expected taxonomic range: Magnoliopsida
Expected taxonomic range: Magnoliopsida
References: PMID 11130659, 20921162, 17935117, 19075837, 16137727, 12946402, 10973093, 14644434, 15842621, 19561332, 17940060

Summary (from the reference record of this pathway):
Flavonoids belong to one of the best studied secondary metabolite classes because of the important roles they play in a plants life and the beneficiary effects they have on human health. The functions of the widely-distributed flavonoids are variegated and often distinct from each other within the plant kingdom reaching from pigmentation, pollinator attraction and UV screen to acting as signaling molecules between species, regulatory and hormonal functions and defense [PMID 11130659] [PMID 20921162]. Flavonoids exhibit antioxidant, antiallergenic, anti-inflammatory, anti-cancer and neuropharmacological activities [PMID 17935117] [PMID 19075837] which have been extensively exploited for long-term health benefits in humans. The vast structural diversity of flavonoids (~9000 compounds) can be attributed to modifications of the flavonoid core skeleton by e.g. glycolysation, acylation, methylation, prenylation and hydroxylation [PMID 16137727] [PMID 12946402]. Glycosylation not only contributes to the variety and complexity of flavonoids but also enhances their water solubility and consequently improves their chemical stability, metabolic availability and bioactivity [PMID 10973093]. Glycosyltransferases which attach additional sugar groups to existing sugar moieties of glucosides are less frequently reported in the literature despite the fact that the resulting compounds have been shown to further increase water solubility [PMID 14644434] and participate in the modification of physiological traits like color [PMID 15842621] and taste (see naringenin glycoside biosynthesis). The formation of quercetin gentiotetroside is based on the catalytic activity of a flavonol 1,6-glucosyltransferase which sequentially elongates the glucosidic side-chain of quercetin-3-glucoside by 1,6-addition of β-D-glucose to the respective terminal β-D-glucose of the growing gentioside (this pathway), (+)-sesaminol 2-O-β-D-glucoside (see sesaminol glucoside biosynthesis) and curcumin monoglucoside (see curcumin glucoside biosynthesis). The flavonol 1,6-glucosyltransferase (UGT3) did not express activity towards aglycones but accepted other monoglucosylated flavonols such as myricetin 3-O-glucoside and kaempferol-3-glucoside, the flavone glucosides apigenin 7-O-β-D-glucoside and luteolin 7-O-glucoside and the flavanone glucoside genistin forming the corresponding gentiobiosides with varying catalytic efficiency [PMID 19561332] [PMID 17940060]. However, phenolic gentiosides have not yet been identified in Catharanthus roseus and the in vivo activity of UGT3 remains to be shown.
